LOC103872891 targets
Brassica rapa, PlantRegMap

Genes with the motif in their promoter (335):
LOC103870585, LOC103865554, LOC103870848, LOC103874173, LOC103869646, LOC103845434, LOC103864406, LOC103835182, LOC103841608, TRNAF-GAA, LOC103843667, LOC103845141, LOC103848879, LOC103844900, LOC103871107, LOC103856392, LOC103865698, LOC103873104, LOC103861065, LOC103858480, LOC103828551, LOC103873023, LOC103862320, LOC103842346, LOC103857793,
LOC103828849, LOC103845552, LOC103854104, LOC103867048, LOC103844170, LOC103865974, LOC103838576, LOC103848784, LOC103868920, LOC103871817, LOC103837448, LOC103868068, LOC103837138, LOC103847699, LOC103859836, LOC103829721, LOC103850151, LOC103828883, LOC103838300, LOC103864431, LOC103840608, LOC103837226, LOC103830168, LOC103871347, LOC103863240,
LOC103857005, LOC103847414, LOC103839307, LOC103871174, LOC103836240, LOC103848528, LOC103873021, LOC103839835, LOC103858225, LOC103850550, LOC103829165, LOC103833963, LOC103856652, LOC103855991, LOC103863659, LOC103844731, LOC103863082, LOC103843288, LOC103833629, LOC103868711, LOC103843803, LOC103866635, LOC103854210, LOC103851535, LOC103846413,
LOC103848215, LOC103832203, LOC103832708, LOC103843862, LOC103854248, LOC103830833, LOC103839568, LOC103836215, LOC103857341, LOC103852021, LOC103862979, LOC103843078, LOC103840849, LOC103835911, LOC103843298, LOC103829421, LOC103854753, LOC103854103, LOC103862443, LOC103867861, LOC103867367, LOC103849762, LOC103835632, LOC103850836, LOC103841363,
LOC103836607, LOC103867047, LOC103830043, LOC103852137, LOC103829144, LOC103852799, LOC103828323, LOC103842897, LOC103832114, LOC103867035, LOC103850551, LOC103839853, LOC103875061, LOC103842889, LOC103843287, LOC103872393, LOC103873957, LOC103871999, LOC103845727, LOC103869221, LOC103869509, LOC103837140, LOC103854739, LOC103871697, LOC103861869,
LOC103870973, LOC103860182, LOC103850548, LOC103865577, LOC103871556, TRNAP-UGG, LOC103843383, LOC103858692, LOC103838018, LOC103864477, LOC103857847, LOC103857820, LOC103862428, LOC103846985, LOC103851424, LOC103870808, LOC103845011, LOC103831749, LOC103875266, LOC103843594, LOC103871983, LOC103840968, LOC103828298, LOC103837519, LOC103850642,
LOC103858604, LOC103831316, LOC103836439, LOC103857366, LOC103851092, LOC103842779, LOC103843333, LOC103872823, LOC103844871, LOC103833604, LOC103861355, LOC103841957, LOC103864553, LOC103869630, TRNAW-CCA, LOC103835297, LOC103843675, LOC103870694, LOC103829424, TRNAR-UCG, LOC103862734, LOC103856623, LOC103846394, LOC103838227, LOC103850643,
LOC103844667, LOC103838036, LOC103830161, LOC103857946, LOC103871215, LOC103846612, LOC103846263, LOC103834287, LOC103870836, LOC103857905, LOC103831449, LOC103872400, LOC103847040, LOC103874741, LOC103839351, LOC103838287, LOC103871982, LOC103863707, LOC103868340, LOC103843272, LOC103828400, LOC103848249, LOC103855665, LOC103847094, LOC103871822,
LOC103871605, LOC103857184, LOC103829455, LOC103867314, LOC103867753, LOC103870638, LOC103827759, LOC103838907, LOC103875460, LOC103875360, LOC103872822, LOC103831803, LOC103837284, LOC103858848, LOC103827931, LOC103862041, LOC103845051, LOC103841323, LOC103862551, LOC103841590, LOC103839198, LOC103829987, LOC103839555, LOC103854492, LOC103842744,
LOC103855691, LOC103833247, LOC103832071, LOC103847168, LOC103868569, LOC103831575, TRNAE-UUC, LOC103858769, LOC103827984, LOC103855687, LOC103840392, LOC103837221, LOC103853388, LOC103855874, LOC103833803, LOC103857632, LOC103872338, LOC103870934, LOC103838551, LOC103847413, LOC103831395, LOC103839415, LOC103858437, LOC103829680, LOC103874509,
LOC103866216, LOC103847393, LOC103844508, LOC103866869, LOC103865511, LOC103861018, LOC103859832, LOC103835209, LOC103866270, LOC103856476, LOC103860782, LOC103837434, LOC103842559, LOC103843674, LOC103829575, LOC103866236, LOC103835192, LOC103859590, LOC103862437, LOC103831284, LOC103868674, LOC103847729, LOC103838829, LOC103840084, LOC103832680,
LOC103830253, LOC103866844, LOC103830613, LOC103829236, LOC103831205, LOC103849374, LOC103848005, LOC103875058, LOC103857766, LOC103843631, LOC103869243, LOC103840877, LOC103841587, LOC103869567, LOC103872705, LOC103875312, TRNAI-UAU, LOC103833511, TRNAA-UGC, LOC103844163, LOC103856020, LOC103854403, LOC103836608, LOC103848091, LOC103835208,
LOC103873569, LOC103843719, LOC103865669, LOC103848059, LOC103866679, LOC103844420, LOC103854750, LOC103860551, LOC103855959, LOC103850186, LOC103864563, LOC103862442, LOC103860087, LOC103835514, LOC103841433, LOC103858599, LOC103836963, LOC103841729, LOC103854964, LOC103874148, LOC103874726, LOC103862144, LOC103834712, LOC103828399, LOC103828820,
LOC103858814, LOC103838242, LOC103868637, LOC103874482, LOC103844866, LOC103836521, LOC103843271, LOC103873232, LOC103863818, LOC103860697
